Lipopolysaccharide biosynthesis - Stenomitos frigidus
KEGG pathway sfri00540
Organism: Stenomitos frigidus (Prokaryotes > Bacteria > Cyanobacteriota > Stenomitos)
Genes are placed on KEGG's reference pathway by orthology. The organism may not use every step.
Only part of this genome's gene assignments is listed here.
Class: Metabolism > Glycan biosynthesis and metabolism

[Reactions]
- UDP-N-acetyl-alpha-D-glucosamine => UDP-3-O-(3-hydroxytetradecanoyl)-N-acetylglucosamine. (3R)-3-Hydroxytetradecanoyl-[acyl-carrier protein] + UDP-N-acetyl-alpha-D-glucosamine <=> Acyl-carrier protein + UDP-3-O-(3-hydroxytetradecanoyl)-N-acetylglucosamine (R04567, EC 2.3.1.129). Catalysed by UDP-N-acetylglucosamine acyltransferase: lpxA (RBJ76_19225), lpxA (RBJ76_28775).
- UDP-3-O-(3-hydroxytetradecanoyl)-N-acetylglucosamine => UDP-3-O-(3-hydroxytetradecanoyl)-D-glucosamine. UDP-3-O-(3-hydroxytetradecanoyl)-N-acetylglucosamine + H2O <=> UDP-3-O-(3-hydroxytetradecanoyl)-D-glucosamine + Acetate (R04587, EC 3.5.1.108). Catalysed by UDP-3-O-[3-hydroxymyristoyl] N-acetylglucosamine deacetylase: lpxC (RBJ76_28765).
- UDP-3-O-(3-hydroxytetradecanoyl)-D-glucosamine => UDP-2,3-bis(3-hydroxytetradecanoyl)glucosamine. UDP-3-O-(3-hydroxytetradecanoyl)-D-glucosamine + (3R)-3-Hydroxytetradecanoyl-[acyl-carrier protein] <=> UDP-2,3-bis(3-hydroxytetradecanoyl)glucosamine + Acyl-carrier protein (R04550, EC 2.3.1.191). Catalysed by UDP-3-O-[3-hydroxymyristoyl] glucosamine N-acyltransferase: lpxD (RBJ76_15075).
- UDP-2,3-bis(3-hydroxytetradecanoyl)glucosamine + Lipid X => Lipid A disaccharide. UDP-2,3-bis(3-hydroxytetradecanoyl)glucosamine + Lipid X <=> UDP + Lipid A disaccharide (R04606, EC 2.4.1.182). Catalysed by lipid-A-disaccharide synthase: lpxB (RBJ76_28780).
